MapMan bin: Phytohormone action > ethylene > perception and signal transduction > EIN3 transcription factor activity > transcription factor (EIN3/EIL)
Species: Zea mays
Database: MapMan bin assignment (MapMan store resource 537)
Identifier: 11.5.2.8.1
Parent bin: Phytohormone action > ethylene > perception and signal transduction > EIN3 transcription factor activity

Genes assigned to this bin (4):
- LOC103633580 (protein ETHYLENE-INSENSITIVE 3-like 2)
- LOC100285672 (ETHYLENE-INSENSITIVE3-like 1 protein)
- LOC103647946 (protein ETHYLENE-INSENSITIVE 3-like 2)
- LOC100279789 (uncharacterized LOC100279789)
